L-proline biosynthesis in Nocardioides panzhihuensis

Class: Amino-acid biosynthesis. Proteins placed by automatic annotation (unreviewed entries).

Sub-pathway: L-glutamate 5-semialdehyde from L-glutamate
Step 1 of 2: glutamate 5-kinase (EC 2.7.2.11). Genes: proB (BJ988_000832, A0A7Z0DIE5)
  L-glutamate + ATP = L-glutamyl 5-phosphate + ADP [RHEA:14877]
Step 2 of 2: glutamate-5-semialdehyde dehydrogenase (EC 1.2.1.41). Genes: proA (BJ988_003591, A0A7Z0DP48)
  L-glutamate 5-semialdehyde + phosphate + NADP(+) = L-glutamyl 5-phosphate + NADPH + H(+) [RHEA:19541]

Sub-pathway: L-proline from L-glutamate 5-semialdehyde
Step 1 of 1: pyrroline-5-carboxylate reductase (EC 1.5.1.2). Genes: proC (BJ988_005142, A0A7Z0IUR5)
  L-proline + NAD(+) = (S)-1-pyrroline-5-carboxylate + NADH + 2 H(+) [RHEA:14105]
  L-proline + NADP(+) = (S)-1-pyrroline-5-carboxylate + NADPH + 2 H(+) [RHEA:14109]

Not placed at a step:
Other members. Genes: BJ988_003559 (A0A7Z0DNI4), BJ988_005729 (A0A7Z0IVH6)
